Lelliottia_amnigena_S4_bc4__testmultiplegenomes_RAST_fbamodel_SEED_model (TheMEMOLab/SalmonMicrobialGenomeAtlas_SMGA): Pantothenate and CoA biosynthesis
Organism: Lelliottia amnigena
13 reactions and 11 genes.
The model file names no subsystems; reactions are grouped by the subsystem or pathway that their identifiers have in BiGG, VMH, KEGG or MetaCyc, so a group may be only a fragment of its pathway.

- ATP + PAN => ADP + H+ + 4-phosphopantothenate in the cytosol_0. ATP:pantothenate 4'-phosphotransferase (EC 2.7.1.33), encoded by Lelliottia_amnigena_S4_bc4__testmultiplegenomes.RAST.CDS.2606.
- CTP + L-Cysteine + 4-phosphopantothenate => PPi + CMP + 2 H+ + (R)-4'-Phosphopantothenoyl-L-cysteine in the cytosol_0. 4 Phosphopantothenate L cysteine ligase (EC 6.3.2.5), encoded by Lelliottia_amnigena_S4_bc4__testmultiplegenomes.RAST.CDS.2506.
- H+ + (R)-4'-Phosphopantothenoyl-L-cysteine => CO2 + Phosphopantetheine in the cytosol_0. N-[(R)-4'-Phosphopantothenoyl]-L-cysteine carboxy-lyase (EC 4.1.1.36), encoded by Lelliottia_amnigena_S4_bc4__testmultiplegenomes.RAST.CDS.2506.
- ATP + Phosphopantetheine => PPi + Dephospho-CoA in the cytosol_0. ATP:pantetheine-4'-phosphate adenylyltransferase (EC 2.7.7.3), encoded by Lelliottia_amnigena_S4_bc4__testmultiplegenomes.RAST.CDS.2511.
- ATP + Dephospho-CoA => ADP + CoA + H+ in the cytosol_0. ATP:dephospho-CoA 3'-phosphotransferase (EC 2.7.1.24), encoded by Lelliottia_amnigena_S4_bc4__testmultiplegenomes.RAST.CDS.3112.
- ATP + L-Cysteine + 4-phosphopantothenate => PPi + AMP + 2 H+ + (R)-4'-Phosphopantothenoyl-L-cysteine in the cytosol_0. 4 Phosphopantothenate L cysteine ligase (EC 6.3.2.5, 6.3.2.51), encoded by Lelliottia_amnigena_S4_bc4__testmultiplegenomes.RAST.CDS.2506.
- NADP + Pantoate <=> NADPH + H+ + 2-Dehydropantoate in the cytosol_0. Pantoate NADP plus 2 oxidoreductase (EC 1.1.1.169), encoded by Lelliottia_amnigena_S4_bc4__testmultiplegenomes.RAST.CDS.3318 or Lelliottia_amnigena_S4_bc4__testmultiplegenomes.RAST.CDS.298.
- H2O + 3-Methyl-2-oxobutanoate + 5-10-Methylenetetrahydrofolate <=> Tetrahydrofolate + 2-Dehydropantoate in the cytosol_0. 5 10 Methylenetetrahydrofolate 3 methyl 2 oxobutanoate hydroxymethyltransferase (EC 2.1.2.11), encoded by Lelliottia_amnigena_S4_bc4__testmultiplegenomes.RAST.CDS.3148.
- ATP + Pantetheine => ADP + H+ + Phosphopantetheine in the cytosol_0. ATP:pantothenate 4'-phosphotransferase (EC 2.7.1.33, 2.7.1.34), encoded by Lelliottia_amnigena_S4_bc4__testmultiplegenomes.RAST.CDS.2606.
- NADPH + H+ + ALCTT <=> NADP + 2,3-Dihydroxy-isovalerate in the cytosol_0. 2,3-Dihydroxy-3-methylbutanoate:NADP+ oxidoreductase (isomerizing) (EC 1.1.1.86), encoded by Lelliottia_amnigena_S4_bc4__testmultiplegenomes.RAST.CDS.2224.
- 2,3-Dihydroxy-isovalerate => H2O + 3-Methyl-2-oxobutanoate in the cytosol_0. 2,3-Dihydroxy-3-methylbutanoate hydro-lyase (EC 4.2.1.9), encoded by Lelliottia_amnigena_S4_bc4__testmultiplegenomes.RAST.CDS.2228.
- H2O + ACP => 2 H+ + Phosphopantetheine + apo-ACP in the cytosol_0. [Acyl-carrier-protein] 4'-pantetheine-phosphohydrolase (EC 3.1.4.14), encoded by Lelliottia_amnigena_S4_bc4__testmultiplegenomes.RAST.CDS.3299.
- CoA + apo-ACP <=> Adenosine 3-5-bisphosphate + ACP in the cytosol_0. CoA:apo-[acyl-carrier-protein] pantetheinephosphotransferase (EC 2.7.8.-, 2.7.8.7), encoded by Lelliottia_amnigena_S4_bc4__testmultiplegenomes.RAST.CDS.1141.